Organism: Nocardia terrae. Proteins placed by automatic annotation (unreviewed entries).

Sub-pathway: (S)-dihydroorotate from bicarbonate
Step 1 of 3: carbamoyl-phosphate synthase (glutamine-hydrolyzing) (EC 6.3.5.5); glutaminase (EC 3.5.1.2). Genes: carA (GPX89_11615, A0A7K1UUD4)
  hydrogencarbonate + L-glutamine + 2 ATP + H2O = carbamoyl phosphate + L-glutamate + 2 ADP + phosphate + 2 H(+) [RHEA:18633]
  L-glutamine + H2O = L-glutamate + NH4(+) [RHEA:15889]
Step 1 of 3: carbamoyl-phosphate synthase (glutamine-hydrolyzing) (EC 6.3.5.5); carbamoyl-phosphate synthase (ammonia) (EC 6.3.4.16). Genes: carB (GPX89_11620, A0A7K1UU56)
  hydrogencarbonate + L-glutamine + 2 ATP + H2O = carbamoyl phosphate + L-glutamate + 2 ADP + phosphate + 2 H(+) [RHEA:18633]
  hydrogencarbonate + NH4(+) + 2 ATP = carbamoyl phosphate + 2 ADP + phosphate + 2 H(+) [RHEA:18029]
Step 2 of 3: aspartate carbamoyltransferase (EC 2.1.3.2). Genes: pyrB (GPX89_11600, A0A7K1UVG9)
  carbamoyl phosphate + L-aspartate = N-carbamoyl-L-aspartate + phosphate + H(+) [RHEA:20013]
Step 3 of 3: dihydroorotase (EC 3.5.2.3). Genes: pyrC (GPX89_11605, A0A7K1UUP7)
  (S)-dihydroorotate + H2O = N-carbamoyl-L-aspartate + H(+) [RHEA:24296]

Sub-pathway: orotate from (S)-dihydroorotate (quinone route)
Step 1 of 1: dihydroorotate dehydrogenase (quinone) (EC 1.3.5.2). Genes: pyrD (GPX89_35180, A0A7K1V7L4)
  (S)-dihydroorotate + a quinone = orotate + a quinol [RHEA:30187]

Sub-pathway: UMP from orotate
Step 1 of 2: orotate phosphoribosyltransferase (EC 2.4.2.10). Genes: pyrE (GPX89_23330, A0A7K1V0Q2)
  orotidine 5'-phosphate + diphosphate = orotate + 5-phospho-alpha-D-ribose 1-diphosphate [RHEA:10380]
Step 2 of 2: orotidine-5'-phosphate decarboxylase (EC 4.1.1.23). Genes: pyrF (GPX89_11625, A0A7K1UU60)
  orotidine 5'-phosphate + H(+) = UMP + CO2 [RHEA:11596]

Pathway: UMP biosynthesis via de novo pathway (pyrimidine metabolism) in Nocardia terrae.
